Pathway: Phenylalanine, tyrosine and tryptophan biosynthesis - Anabaena sp. WA102
KEGG pathway awa00400
Organism: Anabaena sp. WA102 (Prokaryotes > Bacteria > Cyanobacteriota > Anabaena)
Genes are placed on KEGG's reference pathway by orthology. The organism may not use every step.
Class: Metabolism > Amino acid metabolism

[Tryptophan biosynthesis, chorismate => tryptophan (module M00023, complete in this genome)]
Step 1: Chorismate => Anthranilate. Chorismate + Ammonia <=> Anthranilate + Pyruvate + H2O (R00985, EC 4.1.3.27). Catalysed by anthranilate synthase component I: AA650_10930; anthranilate synthase component II: AA650_04765. Alternatively: Chorismate + L-Glutamine <=> Anthranilate + Pyruvate + L-Glutamate (R00986, EC 4.1.3.27). Catalysed by anthranilate synthase component I: AA650_10930; anthranilate synthase component II: AA650_04765.
Step 2: Anthranilate <=> N-(5-Phospho-D-ribosyl)anthranilate. N-(5-Phospho-D-ribosyl)anthranilate + Diphosphate <=> Anthranilate + 5-Phospho-alpha-D-ribose 1-diphosphate (R01073, EC 2.4.2.18). Catalysed by anthranilate phosphoribosyltransferase: AA650_09665.
Step 3: N-(5-Phospho-D-ribosyl)anthranilate <=> 1-(2-Carboxyphenylamino)-1-deoxy-D-ribulose 5-phosphate (R03509, EC 5.3.1.24). Catalysed by phosphoribosylanthranilate isomerase: AA650_00550.
Step 4: 1-(2-Carboxyphenylamino)-1-deoxy-D-ribulose 5-phosphate <=> Indoleglycerol phosphate. 1-(2-Carboxyphenylamino)-1-deoxy-D-ribulose 5-phosphate <=> Indoleglycerol phosphate + CO2 + H2O (R03508, EC 4.1.1.48). Catalysed by indole-3-glycerol phosphate synthase: AA650_10205, AA650_12555.
Step 5: Indoleglycerol phosphate <=> L-Tryptophan. L-Serine + Indoleglycerol phosphate <=> L-Tryptophan + D-Glyceraldehyde 3-phosphate + H2O (R02722, EC 4.2.1.20). Catalysed by tryptophan synthase alpha chain: AA650_23065; tryptophan synthase beta chain: AA650_22725.

[Shikimate pathway, phosphoenolpyruvate + erythrose-4P => chorismate (module M00022, partly present)]
Step 1: Phosphoenolpyruvate + D-Erythrose 4-phosphate => 2-Dehydro-3-deoxy-D-arabino-heptonate 7-phosphate. Phosphoenolpyruvate + D-Erythrose 4-phosphate + H2O <=> 2-Dehydro-3-deoxy-D-arabino-heptonate 7-phosphate + Orthophosphate (R01826, EC 2.5.1.54). Catalysed by 3-deoxy-7-phosphoheptulonate synthase: AA650_24370; 3-deoxy-7-phosphoheptulonate synthase: AA650_16730.
Step 2: 2-Dehydro-3-deoxy-D-arabino-heptonate 7-phosphate => 3-Dehydroquinate. 2-Dehydro-3-deoxy-D-arabino-heptonate 7-phosphate <=> 3-Dehydroquinate + Orthophosphate (R03083, EC 4.2.3.4). Catalysed by 3-dehydroquinate synthase: AA650_01110, AA650_10095.
Step 3: 3-Dehydroquinate <=> 3-Dehydroshikimate. 3-Dehydroquinate <=> 3-Dehydroshikimate + H2O (R03084, EC 4.2.1.10). Catalysed by 3-dehydroquinate dehydratase II: AA650_21655.
Step 4: 3-Dehydroshikimate <=> Shikimate. Reaction R02413. No gene is listed for this step.
Step 5: Shikimate => Shikimate 3-phosphate. ATP + Shikimate <=> ADP + Shikimate 3-phosphate (R02412, EC 2.7.1.71). Catalysed by shikimate kinase: AA650_01040.
Step 6: Shikimate 3-phosphate <=> 5-O-(1-Carboxyvinyl)-3-phosphoshikimate. Phosphoenolpyruvate + Shikimate 3-phosphate <=> Orthophosphate + 5-O-(1-Carboxyvinyl)-3-phosphoshikimate (R03460, EC 2.5.1.19). Catalysed by 3-phosphoshikimate 1-carboxyvinyltransferase: AA650_03335.
Step 7: 5-O-(1-Carboxyvinyl)-3-phosphoshikimate => Chorismate. Reaction R01714. No gene is listed for this step.

[Phenylalanine biosynthesis, chorismate => phenylpyruvate => phenylalanine (module M00024, partly present)]
Step 1: Chorismate <=> Prephenate (R01715, EC 5.4.99.5). Catalysed by chorismate mutase: AA650_03690.
Step 2: Prephenate => Phenylpyruvate. Prephenate <=> Phenylpyruvate + H2O + CO2 (R01373, EC 4.2.1.51). Catalysed by prephenate dehydratase: AA650_09780.
Step 3: Phenylpyruvate <=> L-Phenylalanine. L-Phenylalanine + 2-Oxoglutarate <=> Phenylpyruvate + L-Glutamate (R00694, EC 2.6.1.1, 2.6.1.9). Catalysed by aspartate aminotransferase: AA650_14160; histidinol-phosphate aminotransferase: AA650_11915.

[Further reactions]
3-(4-Hydroxyphenyl)pyruvate <=> L-Tyrosine. L-Tyrosine + 2-Oxoglutarate <=> 3-(4-Hydroxyphenyl)pyruvate + L-Glutamate (R00734, EC 2.6.1.1, 2.6.1.9). Catalysed by aspartate aminotransferase: AA650_14160; histidinol-phosphate aminotransferase: AA650_11915.
L-Arogenate => L-Tyrosine. L-Arogenate + NADP+ <=> L-Tyrosine + CO2 + NADPH + H+ (R00733, EC 1.3.1.78). Catalysed by arogenate dehydrogenase (NADP+): AA650_16670.
L-Arogenate => L-Phenylalanine. L-Arogenate <=> L-Phenylalanine + H2O + CO2 (R00691, EC 4.2.1.51). Catalysed by prephenate dehydratase: AA650_09780.
Indoleglycerol phosphate <=> Indole. Indoleglycerol phosphate <=> Indole + D-Glyceraldehyde 3-phosphate (R02340, EC 4.2.1.20). Catalysed by tryptophan synthase alpha chain: AA650_23065; tryptophan synthase beta chain: AA650_22725.
Indole => L-Tryptophan. L-Serine + Indole <=> L-Tryptophan + H2O (R00674, EC 4.2.1.20). Catalysed by tryptophan synthase alpha chain: AA650_23065; tryptophan synthase beta chain: AA650_22725.

[Compounds on the reference map, across all species]
Phosphoenolpyruvate; L-Tryptophan; L-Phenylalanine; L-Tyrosine; Anthranilate; 5-Phospho-alpha-D-ribose 1-diphosphate; Phenylpyruvate; 3,4-Dihydroxybenzoate; Chorismate; Prephenate; D-Erythrose 4-phosphate; Quinate; D-Fructose 1,6-bisphosphate; L-Aspartate 4-semialdehyde; Indole; Shikimate; 3-Hydroxybenzoate; L-Arogenate; 3-Dehydroquinate; D-Fructose 1-phosphate; 3-(4-Hydroxyphenyl)pyruvate; 5-O-(1-Carboxyvinyl)-3-phosphoshikimate; 1-(2-Carboxyphenylamino)-1-deoxy-D-ribulose 5-phosphate; 3-Dehydroshikimate; Shikimate 3-phosphate; Indoleglycerol phosphate; N-(5-Phospho-D-ribosyl)anthranilate; 2-Dehydro-3-deoxy-D-arabino-heptonate 7-phosphate; 6-Deoxy-5-ketofructose 1-phosphate; 2-Amino-3,7-dideoxy-D-threo-hept-6-ulosonic acid; L-Homophenylalanine; 2-Oxo-4-phenylbutyric acid; 2-Benzylmalic acid; 3-Benzylmalic acid; (4R,5R)-4,5-Dihydroxycyclohexa-1(6),2-diene-1-carboxylate

[Modules complete in this genome]
Tryptophan biosynthesis, chorismate => tryptophan (M00023)

[Related pathways]
Glycolysis / Gluconeogenesis; Pentose phosphate pathway; Ubiquinone and other terpenoid-quinone biosynthesis; Tyrosine metabolism; Phenylalanine metabolism; Tryptophan metabolism; Carbon fixation by Calvin cycle; Folate biosynthesis
